Organism: Aquipluma nitroreducens. Proteins placed by automatic annotation (unreviewed entries).

Sub-pathway: UMP from uridine
Step 1 of 1: uridine/cytidine kinase (EC 2.7.1.48). Genes: AQPE_0931 (A0A5K7S609)
  uridine + ATP = UMP + ADP + H(+) [RHEA:16825]
  cytidine + ATP = CMP + ADP + H(+) [RHEA:24674]

Pathway: UMP biosynthesis via salvage pathway (pyrimidine metabolism) in Aquipluma nitroreducens.
